# Protein biosynthesis > translation elongation

Organism: Brassica napus
Source: MapMan bin assignment (PLAZA 5.0)

Protein biosynthesis > translation elongation > eEF1 aminoacyl-tRNA binding factor activity (41):
A10p20200, C04p07290, C08p50250, A03p09500, C04p18550, A08p35400, C03p76490, C08p13090, A09p66100, C09p64760, A06p05060, C07p15420, A04p30020, C03p11080, C08p49350, C03p12850, A03p11150, A09p66090, C08p50240, C07p15440, A08p24620, A09p36310, A06p06320, C09p56790, C05p29070,
A10p25690, C05p07690, C02p11730, C01p38210, A02p05590, BNapus_Darmor_BZH_scaffold_38p02360, A10p17610, C02p11750, A05p06340, A09p65390, C05p29060, C09p53020, A08p34430, C06p06420, A09p36320, A05p14180

Protein biosynthesis > translation elongation > eEF2 mRNA-translocation factor activity (33):
- C03p56710
- A01p06490
- C03p76560
- A06p22170
- A08p24550
- A03p37290
- C03p68810
- A06p28730
- C08p34620
- C04p64950
- C01p07160
- C09p44220
- A08p24560
- A02p39260
- A06p29790
- A09p51890
- C03p45150
- C02p42500
- C05p56110
- C03p63600
- A03p45650
- A05p43000
- C03p40820
- C08p13630
- C09p36600
- C07p07870
- C02p58900
- C03p65030
- A05p37550
- A04p27410
- C05p62770
- A09p28810
- A03p33620

Protein biosynthesis > translation elongation > eEF5 poly-P/G elongation factor activity (19):
- A02p17520
- A07p13030
- A07p23970
- A07p35700
- A08p18520
- A08p27440
- A09p40040
- A09p50940
- A10p30370
- C03p72290
- C05p24380
- C06p25240
- C06p40520
- C07p19480
- C07p32470
- C07p36330
- C08p16430
- C08p33760
- C09p70810

Identifier: 17.5
Parent bin: Protein biosynthesis
Child terms with annotated genes: Protein biosynthesis > translation elongation > eEF1 aminoacyl-tRNA binding factor activity (41); Protein biosynthesis > translation elongation > eEF2 mRNA-translocation factor activity (33); Protein biosynthesis > translation elongation > eEF5 poly-P/G elongation factor activity (19)
